Glycerophospholipid metabolism in Nocardia nova SH22a

Class: Membrane lipid metabolism. Proteins placed by automatic annotation (unreviewed entries).

Member: glycerol-3-phosphate dehydrogenase [NAD(P)(+)] (EC 1.1.1.94); glycerol-3-phosphate dehydrogenase (NAD(+)) (EC 1.1.1.8). Genes: gpsA (NONO_c56680, W5TNB5)
  sn-glycerol 3-phosphate + NAD(+) = dihydroxyacetone phosphate + NADH + H(+) [RHEA:11092]
  sn-glycerol 3-phosphate + NADP(+) = dihydroxyacetone phosphate + NADPH + H(+) [RHEA:11096]
